Pathway: Inflammatory mediator regulation of TRP channels - Nyctereutes procyonoides (raccoon dog)
KEGG pathway npo04750
Organism: Nyctereutes procyonoides (raccoon dog) (Eukaryotes > Animals > Mammals > Carnivora)
Projected from a reference pathway through KEGG orthologs, so not all of it need apply to this organism.
Class: Organismal Systems > Sensory system

## Interactions and regulation (reference wiring, genes placed by orthology)
* Prostaglandin E2 activates PTGER2/PTGER4.
* PTGER2/PTGER4 activates GNAS/129497848 [GNAS]/129512833 [GNAS].
* GNAS/129497848 [GNAS]/129512833 [GNAS] activates ADCY2 group (ADCY2, ADCY3, ADCY4, ADCY5, ADCY6, ADCY7, ADCY8, ADCY9, 129515724 [ADCY1], 129516202 [ADCY1]).
* ADCY2 group activates 3',5'-Cyclic AMP.
* 3',5'-Cyclic AMP activates PRKACB/PRKACA.
* PRKACB/PRKACA activates TRPV1 by phosphorylation.
* PRKACB/PRKACA indirectly activates TRPV4.
* PRKACB/PRKACA indirectly inhibits TRPM8.
* Serotonin activates HTR2B/HTR2A/HTR2C.
* HTR2B/HTR2A/HTR2C activates GNAQ.
* GNAQ activates PLA2G4B group (PLA2G4B, PLA2G4E, PLA2G4D, PLA2G4F, PLA2G4A, PLA2G6) and PLCB1 group (PLCB1, PLCB4, PLCB3, PLCB2).
* PLA2G4B group activates Arachidonate.
* PLCB1 group activates D-myo-Inositol 1,4,5-trisphosphate and Diacylglycerol.
* D-myo-Inositol 1,4,5-trisphosphate activates ITPR1/ITPR2/ITPR3.
* Diacylglycerol activates PRKCE.
* PRKCE activates PPP1CA/PPP1CC/PPP1CB and TRPV1.
* PRKCE activates TRPA1 by phosphorylation.
* PPP1CA/PPP1CC/PPP1CB inhibits TRPM8 by dephosphorylation.
* KNG1 activates BDKRB1/BDKRB2.
* BDKRB1/BDKRB2 activates GNAQ.
* PLA2G4B group activates Arachidonate/(5Z,7E,9E,14Z,17Z)-Icosapentaenoate and Lysophospholipid.
* Arachidonate/(5Z,7E,9E,14Z,17Z)-Icosapentaenoate inhibits TRPM8.
* Lysophospholipid activates TRPM8.
* 5,6-EET/8,9-EET activates TRPV4.
* F2RL1/129515897 [F2RL1] activates GNAQ.
* Diacylglycerol activates PRKCA group (PRKCA, PRKCB, PRKCG, PRKCD, PRKCE, PRKCH, PRKCQ).
* PRKCA group activates TRPV4 by phosphorylation.
* Histamine activates HRH1.
* HRH1 activates GNAQ.
* ATP activates P2RY2.
* P2RY2 activates GNAQ.
* Calcium cation activates PRKCE and TRPA1.
* 12(S)-HPETE activates TRPV1.
* H+ activates TRPV1 and ASIC1 group (ASIC1, ASIC2, ASIC3, ASIC4, ASIC5).
* Calcium cation activates TRPV1 and CALM1 group (CALM1, CALML6, CALM3, CALML4, CALM2, CALML5, 129513685 [CALM]).
* CALM1 group activates CAMK2G group (CAMK2G, CAMK2A, CAMK2B, CAMK2D).
* CAMK2G group activates TRPV1 by phosphorylation.
* Capsaicin activates TRPV1.
* 12(S)-HPETE/15(S)-HPETE/5(S)-HETE activates TRPV1.
* Phorbol activates TRPV4.
* IL1B activates IL1R1/IL1RAP.
* IL1R1/IL1RAP indirectly activates MAP2K3/MAP2K6.
* MAP2K3/MAP2K6 activates MAPK11 group (MAPK11, MAPK12, MAPK13, MAPK14, MAPK9, MAPK10, MAPK8).
* MAPK11 group indirectly activates TRPV1.
* Resiniferatoxin activates TRPV1.
* N-Arachidonyldopamine activates TRPV1.
* Anandamide activates TRPV1.
* Ethanol activates TRPV1.
* IGF1 activates TRPV2.
* (-)-Menthol activates TRPM8.
* Icilin activates TRPM8.
* 1,8-Cineole activates TRPM8.
* Cinnamaldehyde activates TRPA1.
* Allyl isothiocyanate activates TRPA1.
* Allicin activates TRPA1.
* NGF activates NTRK1.
* NTRK1 activates PLCG1/PLCG2 and PIK3CD group (PIK3CD, PIK3CA, PIK3CB, PIK3R1, PIK3R3, PIK3R2).
* PIK3CD group activates PRKCD.
* PRKCD activates SRC.
* SRC activates TRPV1 by phosphorylation.
* TRPV1 indirectly activates TRPV1.
* PLCG1/PLCG2 activates Diacylglycerol and D-myo-Inositol 1,4,5-trisphosphate.
* PRKCE activates TRPV1 by phosphorylation.
* (+)-Camphor/(-)-Camphor activates TRPV3.
* 2-Aminoethyl diphenylborinate activates TRPV3.
* Icilin activates TRPA1.

## Genes
* ALOX12 (129497890): arachidonate 12-lipoxygenase [K00458; EC 1.13.11.31]
* PIK3CD (129496789): phosphatidylinositol 4,5-bisphosphate 3-kinase catalytic subunit delta isoform isoform X1 [K00922; EC 2.7.1.153]
* PIK3CA (129498637): phosphatidylinositol 4,5-bisphosphate 3-kinase catalytic subunit alpha isoform [K00922; EC 2.7.1.153]
* PIK3CB (129507069): phosphatidylinositol 4,5-bisphosphate 3-kinase catalytic subunit beta isoform [K00922; EC 2.7.1.153]
* PLCG1 (129493567): 1-phosphatidylinositol 4,5-bisphosphate phosphodiesterase gamma-1 isoform X1 [K01116; EC 3.1.4.11]
* CALM1 (129495972): calmodulin-1 [K02183]
* CALML6 (129497741): calmodulin-like protein 6 [K02183]
* CALM3 (129500769): calmodulin-3 [K02183]
* CALML4 (129506414): calmodulin-like protein 4 isoform X1 [K02183]
* CALM2 (129511712): calmodulin-2 isoform X1 [K02183]
* 129513685: calmodulin-like protein 3 [K02183]
* CALML5 (129513765): calmodulin-like protein 5 [K02183]
* NGF (129501424): beta-nerve growth factor [K02582]
* PIK3R1 (129513452): phosphatidylinositol 3-kinase regulatory subunit alpha isoform X1 [K02649]
* PIK3R3 (129520803): phosphatidylinositol 3-kinase regulatory subunit gamma isoform X1 [K02649]
* PIK3R2 (129522073): phosphatidylinositol 3-kinase regulatory subunit beta [K02649]
* PRKCA (129494612): protein kinase C alpha type [K02677; EC 2.7.11.13]
* NTRK1 (129509029): high affinity nerve growth factor receptor [K03176; EC 2.7.10.1]
* KNG1 (129498954): kininogen-1 [K03898]
* BDKRB1 (129496181): B1 bradykinin receptor [K03915]
* BDKRB2 (129496180): B2 bradykinin receptor [K03916]
* HRH1 (129521809): histamine H1 receptor [K04149]
* HTR2B (129493604): LOW QUALITY PROTEIN: 5-hydroxytryptamine receptor 2B [K04157]
* HTR2A (129516551): 5-hydroxytryptamine receptor 2A [K04157]
* HTR2C (129518504): 5-hydroxytryptamine receptor 2C [K04157]
* 129515897: coagulation factor II (thrombin) receptor-like 1 [K04234]
* F2RL1 (129521075): coagulation factor II (thrombin) receptor-like 1 [K04234]
* PTGER2 (129496219): prostaglandin E2 receptor EP2 subtype [K04259]
* PTGER4 (129509695): prostaglandin E receptor 4 [K04261]
* P2RY2 (129506766): P2Y purinoceptor 2 [K04269]
* PRKACB (129519960): cAMP-dependent protein kinase catalytic subunit beta isoform X1 [K04345; EC 2.7.11.11]
* PRKACA (129521768): cAMP-dependent protein kinase catalytic subunit alpha isoform X1 [K04345; EC 2.7.11.11]
* IL1R1 (129511738): interleukin-1 receptor type 1 isoform X1 [K04386]
* MAP2K3 (129497110): dual specificity mitogen-activated protein kinase kinase 3 [K04432; EC 2.7.12.2]
* MAP2K6 (129508745): dual specificity mitogen-activated protein kinase kinase 6 isoform X1 [K04433; EC 2.7.12.2]
* MAPK9 (129494670): mitogen-activated protein kinase 9 isoform X1 [K04440; EC 2.7.11.24]
* MAPK10 (129501796): mitogen-activated protein kinase 10 isoform X1 [K04440; EC 2.7.11.24]
* MAPK8 (129522825): mitogen-activated protein kinase 8 isoform X1 [K04440; EC 2.7.11.24]
* MAPK11 (129511619): mitogen-activated protein kinase 11 isoform X1 [K04441; EC 2.7.11.24]
* MAPK12 (129511620): mitogen-activated protein kinase 12 isoform X1 [K04441; EC 2.7.11.24]
* MAPK13 (129512956): mitogen-activated protein kinase 13 isoform X1 [K04441; EC 2.7.11.24]
* MAPK14 (129512957): mitogen-activated protein kinase 14 isoform X1 [K04441; EC 2.7.11.24]
* CAMK2G (129509461): calcium/calmodulin-dependent protein kinase type II subunit gamma isoform X1 [K04515; EC 2.7.11.17]
* CAMK2A (129509507): calcium/calmodulin-dependent protein kinase type II subunit alpha isoform X1 [K04515; EC 2.7.11.17]
* CAMK2B (129515997): calcium/calmodulin-dependent protein kinase type II subunit beta isoform X1 [K04515; EC 2.7.11.17]
* CAMK2D (129521159): calcium/calmodulin-dependent protein kinase type II subunit delta isoform X1 [K04515; EC 2.7.11.17]
* IL1B (129510730): interleukin-1 beta [K04519]
* GNAS (129497792): guanine nucleotide-binding protein G(s) subunit alpha isoforms XLas isoform X1 [K04632]
* 129497848: guanine nucleotide-binding protein G(s) subunit alpha [K04632]
* 129512833: guanine nucleotide-binding protein G(s) subunit alpha [K04632]
* GNAQ (129500644): guanine nucleotide-binding protein G(q) subunit alpha [K04634]
* IL1RAP (129498565): interleukin-1 receptor accessory protein [K04723]
* ASIC2 (129509783): acid-sensing ion channel 2 [K04828]
* ASIC1 (129517292): acid-sensing ion channel 1 [K04829]
* ASIC3 (129515957): acid-sensing ion channel 3 [K04830]
* ASIC4 (129522887): acid-sensing ion channel 4 [K04831]
* ASIC5 (129516755): acid-sensing ion channel 5 [K04832]
* ITPR1 (129521608): inositol 1,4,5-trisphosphate receptor type 1 isoform X1 [K04958]
* ITPR2 (129505465): inositol 1,4,5-trisphosphate receptor type 2 [K04959]
* ITPR3 (129512495): inositol 1,4,5-trisphosphate receptor type 3 isoform X1 [K04960]
* TRPV2 (129497176): transient receptor potential cation channel subfamily V member 2 [K04971]
* TRPV3 (129505722): transient receptor potential cation channel subfamily V member 3 [K04972]
* TRPV4 (129508127): transient receptor potential cation channel subfamily V member 4 [K04973]
* TRPM8 (129493646): transient receptor potential cation channel subfamily M member 8 [K04983]
* TRPA1 (129505361): transient receptor potential cation channel subfamily A member 1 [K04984]
* TRPV1 (129505035): transient receptor potential cation channel subfamily V member 1 [K05222]
* IGF1 (129516962): insulin-like growth factor I isoform X1 [K05459]
* SRC (129494438): proto-oncogene tyrosine-protein kinase Src [K05704; EC 2.7.10.2]
* PLCB1 (129496894): 1-phosphatidylinositol 4,5-bisphosphate phosphodiesterase beta-1 isoform X1 [K05858; EC 3.1.4.11]
* PLCB4 (129497646): 1-phosphatidylinositol 4,5-bisphosphate phosphodiesterase beta-4 isoform X1 [K05858; EC 3.1.4.11]
* PLCB3 (129500550): 1-phosphatidylinositol 4,5-bisphosphate phosphodiesterase beta-3 [K05858; EC 3.1.4.11]
* PLCB2 (129504276): 1-phosphatidylinositol 4,5-bisphosphate phosphodiesterase beta-2 isoform X1 [K05858; EC 3.1.4.11]
* PLCG2 (129497753): 1-phosphatidylinositol 4,5-bisphosphate phosphodiesterase gamma-2 [K05859; EC 3.1.4.11]
* PRKCD (129522341): protein kinase C delta type isoform X1 [K06068; EC 2.7.11.13]
* PPP1CA (129503123): serine/threonine-protein phosphatase PP1-alpha catalytic subunit [K06269; EC 3.1.3.16]
* PPP1CC (129508013): serine/threonine-protein phosphatase PP1-gamma catalytic subunit isoform X1 [K06269; EC 3.1.3.16]
* PPP1CB (129510821): serine/threonine-protein phosphatase PP1-beta catalytic subunit [K06269; EC 3.1.3.16]
* 129497114: cytochrome P450 family 2 subfamily J [K07418; EC 1.14.14.1, 1.14.14.73, 1.14.14.74, 1.14.14.75]
* 129515724: adenylate cyclase 1 [K08041; EC 4.6.1.1]
* 129516202: adenylate cyclase 1 [K08041; EC 4.6.1.1]
* ADCY2 (129498939): adenylate cyclase type 2 [K08042; EC 4.6.1.1]
* ADCY3 (129510932): adenylate cyclase type 3 [K08043; EC 4.6.1.1]
* ADCY4 (129499511): adenylate cyclase type 4 isoform X1 [K08044; EC 4.6.1.1]
* ADCY5 (129503910): adenylate cyclase type 5 [K08045; EC 4.6.1.1]
* ADCY6 (129517234): adenylate cyclase type 6 isoform X1 [K08046; EC 4.6.1.1]
* ADCY7 (129513386): adenylate cyclase type 7 isoform X1 [K08047; EC 4.6.1.1]
* ADCY8 (129502672): adenylate cyclase type 8 [K08048; EC 4.6.1.1]
* ADCY9 (129519450): adenylate cyclase type 9 [K08049; EC 4.6.1.1]
* PLA2G4B (129504094): cytosolic phospholipase A2 beta [K16342; EC 3.1.1.4]
* PLA2G4E (129504214): cytosolic phospholipase A2 epsilon isoform X1 [K16342; EC 3.1.1.4]
* PLA2G4D (129504267): LOW QUALITY PROTEIN: cytosolic phospholipase A2 delta [K16342; EC 3.1.1.4]
* PLA2G4F (129504273): cytosolic phospholipase A2 zeta [K16342; EC 3.1.1.4]
* PLA2G4A (129506021): cytosolic phospholipase A2 [K16342; EC 3.1.1.4]
* PLA2G6 (129511663): 85\/88 kDa calcium-independent phospholipase A2 isoform X1 [K16343; EC 3.1.1.4]
* PRKCE (129511727): protein kinase C epsilon type isoform X1 [K18050; EC 2.7.11.13]
* PRKCH (129496118): novel protein kinase C eta type [K18051; EC 2.7.11.13]
* PRKCQ (129513717): protein kinase C theta type [K18052; EC 2.7.11.13]
* PRKCB (129519978): protein kinase C beta type isoform X1 [K19662; EC 2.7.11.13]
* PRKCG (129500385): protein kinase C gamma type [K19663; EC 2.7.11.13]
